Organism: Physcomitrium patens. Proteins placed by automatic annotation (unreviewed entries).

Member: molybdopterin-synthase adenylyltransferase (EC 2.7.7.80); molybdopterin synthase sulfurtransferase (EC 2.8.1.11). Genes: MOCS3 (A0A7I4BL22)
  [molybdopterin-synthase sulfur-carrier protein]-C-terminal Gly-Gly + ATP + H(+) = [molybdopterin-synthase sulfur-carrier protein]-C-terminal Gly-Gly-AMP + diphosphate [RHEA:43616]
  [molybdopterin-synthase sulfur-carrier protein]-C-terminal Gly-Gly-AMP + S-sulfanyl-L-cysteinyl-[cysteine desulfurase] + AH2 = [molybdopterin-synthase sulfur-carrier protein]-C-terminal-Gly-aminoethanethioate + L-cysteinyl-[cysteine desulfurase] + A + AMP + 2 H(+) [RHEA:48612]
Member: molybdopterin synthase sulfurtransferase (EC 2.8.1.11); molybdopterin-synthase adenylyltransferase (EC 2.7.7.80). Genes: LOC112272869 (A0A2K1IXG5)
  [molybdopterin-synthase sulfur-carrier protein]-C-terminal Gly-Gly-AMP + S-sulfanyl-L-cysteinyl-[cysteine desulfurase] + AH2 = [molybdopterin-synthase sulfur-carrier protein]-C-terminal-Gly-aminoethanethioate + L-cysteinyl-[cysteine desulfurase] + A + AMP + 2 H(+) [RHEA:48612]
  [molybdopterin-synthase sulfur-carrier protein]-C-terminal Gly-Gly + ATP + H(+) = [molybdopterin-synthase sulfur-carrier protein]-C-terminal Gly-Gly-AMP + diphosphate [RHEA:43616]
Member: tRNA carboxymethyluridine synthase (EC 2.3.1.311). Genes: LOC112295639 (A0A2K1J033)
  uridine(34) in tRNA + acetyl-CoA + S-adenosyl-L-methionine + H2O = 5-(carboxymethyl)uridine(34) in tRNA + 5'-deoxyadenosine + L-methionine + CoA + 2 H(+) [RHEA:61020]
Other members. Genes: LOC112285335 (A9RYA1), LOC112278284 (A9S7T3), LOC112282526 (A9TRE7), Pp3c15_11080 (A0A2K1JCU0), LOC112291872 (A0A2K1JIE0), LOC112287160 (A0A2K1K4C8), LOC112295139 (A0A2K1L3V9)

Pathway: 5-methoxycarbonylmethyl-2-thiouridine-tRNA biosynthesis (trna modification) in Physcomitrium patens.
